Organism: Eragrostis curvula
Source: MapMan bin assignment (PLAZA 5.0)

Genes assigned to this bin (2):
- EJB05_10781
- EJB05_35394

MapMan bin: Cell wall organisation > cellulose > cellulose synthase complex (CSC) > CSC assembly > regulatory protein (STELLO)
Identifier: 21.1.1.2.1
Parent bin: Cell wall organisation > cellulose > cellulose synthase complex (CSC) > CSC assembly
